Organism: Crocosphaera subtropica ATCC 51142. Proteins placed by automatic annotation (unreviewed entries).

Sub-pathway: L-homoserine from L-aspartate
Step 1 of 3: aspartate kinase (EC 2.7.2.4). Genes: lysC (cce_4512, B1WUK6)
  L-aspartate + ATP = 4-phospho-L-aspartate + ADP [RHEA:23776]
Step 2 of 3: aspartate-semialdehyde dehydrogenase (EC 1.2.1.11). Genes: asd (cce_0293, B1X103)
  L-aspartate 4-semialdehyde + phosphate + NADP(+) = 4-phospho-L-aspartate + NADPH + H(+) [RHEA:24284]
Step 3 of 3: homoserine dehydrogenase (EC 1.1.1.3). Genes: thrA (cce_2359, B1WQJ8)
  L-homoserine + NADP(+) = L-aspartate 4-semialdehyde + NADPH + H(+) [RHEA:15761]

Sub-pathway: L-methionine from L-homocysteine (MetE route)
Step 1 of 1: 5-methyltetrahydropteroyltriglutamate--homocysteine S-methyltransferase (EC 2.1.1.14). Genes: metE (cce_4821, B1X208)
  5-methyltetrahydropteroyltri-L-glutamate + L-homocysteine = tetrahydropteroyltri-L-glutamate + L-methionine [RHEA:21196]

Sub-pathway: L-methionine from L-homocysteine (MetH route)
Step 1 of 1: methionine synthase (EC 2.1.1.13). Genes: metH (cce_0077, B1WZ63)
  (6S)-5-methyl-5,6,7,8-tetrahydrofolate + L-homocysteine = (6S)-5,6,7,8-tetrahydrofolate + L-methionine [RHEA:11172]

Pathway: L-methionine biosynthesis via de novo pathway (amino-acid biosynthesis) in Crocosphaera subtropica ATCC 51142.
